Organism: Streptomyces antnestii. Proteins placed by automatic annotation (unreviewed entries).

Sub-pathway: (S)-tetrahydrodipicolinate from L-aspartate
Step 1 of 4: aspartate kinase (EC 2.7.2.4). Genes: EOT10_10070 (A0A3S2Z2A3)
  L-aspartate + ATP = 4-phospho-L-aspartate + ADP [RHEA:23776]
Step 2 of 4: aspartate-semialdehyde dehydrogenase (EC 1.2.1.11). Genes: asd (EOT10_30305, A0A437PAI5), asd (EOT10_10075, A0A437PZ13)
  L-aspartate 4-semialdehyde + phosphate + NADP(+) = 4-phospho-L-aspartate + NADPH + H(+) [RHEA:24284]
Step 3 of 4: 4-hydroxy-tetrahydrodipicolinate synthase (EC 4.3.3.7). Genes: dapA (EOT10_24145, A0A3S2VDQ6), dapA (EOT10_21125, A0A3S2VG92)
  L-aspartate 4-semialdehyde + pyruvate = (2S,4S)-4-hydroxy-2,3,4,5-tetrahydrodipicolinate + H2O + H(+) [RHEA:34171]
Step 4 of 4: 4-hydroxy-tetrahydrodipicolinate reductase (EC 1.17.1.8). Genes: dapB (EOT10_21150, A0A437PJQ5)
  (S)-2,3,4,5-tetrahydrodipicolinate + NADP(+) + H2O = (2S,4S)-4-hydroxy-2,3,4,5-tetrahydrodipicolinate + NADPH + H(+) [RHEA:35331]
  (S)-2,3,4,5-tetrahydrodipicolinate + NAD(+) + H2O = (2S,4S)-4-hydroxy-2,3,4,5-tetrahydrodipicolinate + NADH + H(+) [RHEA:35323]

Sub-pathway: LL-2,6-diaminopimelate from (S)-tetrahydrodipicolinate (succinylase route)
Step 1 of 3: 2,3,4,5-tetrahydropyridine-2,6-dicarboxylate N-succinyltransferase (EC 2.3.1.117). Genes: dapD (EOT10_24160, A0A3S2VFS1)
  (S)-2,3,4,5-tetrahydrodipicolinate + succinyl-CoA + H2O = (S)-2-succinylamino-6-oxoheptanedioate + CoA [RHEA:17325]
Step 3 of 3: succinyl-diaminopimelate desuccinylase (EC 3.5.1.18). Genes: EOT10_39190 (A0A3S2V4I3), EOT10_35090 (A0A3S2YR10)
  N-succinyl-(2S,6S)-2,6-diaminopimelate + H2O = (2S,6S)-2,6-diaminopimelate + succinate [RHEA:22608]

Sub-pathway: DL-2,6-diaminopimelate from LL-2,6-diaminopimelate
Step 1 of 1: diaminopimelate epimerase (EC 5.1.1.7). Genes: dapF (EOT10_00040, A0A437Q1D4)
  (2S,6S)-2,6-diaminopimelate = meso-2,6-diaminopimelate [RHEA:15393]

Sub-pathway: L-lysine from DL-2,6-diaminopimelate
Step 1 of 1: diaminopimelate decarboxylase (EC 4.1.1.20). Genes: lysA (EOT10_27220, A0A437PDN7)
  meso-2,6-diaminopimelate + H(+) = L-lysine + CO2 [RHEA:15101]

Pathway: L-lysine biosynthesis via DAP pathway (amino-acid biosynthesis) in Streptomyces antnestii.
